Organism: Oryza punctata

Inferred computationally, by protein orthology, from the curated rice pathway; names of forms and residue numbers follow that pathway's proteins.

Steps:

1. Aspartate aminotransferase
Equation: L-Glu + OA -> L-Asp + 2OG
Takes place in: cytosol
Catalysed by: aspartate transaminase, L-aspartate:2-oxoglutarate transaminase activity (EC 2.6.1.1)
Where:
  L-Glu = L-glutamate(1-)
  OA = oxaloacetate(2-)
  L-Asp = L-aspartate(1-)
  2OG = 2-oxoglutarate(2-)
  aspartate transaminase = any of OPUNC02G09000, OPUNC02G33180, OPUNC01G30770, OPUNC06G16160, OPUNC01G37540
Follows, from another pathway: Asparaginase
Leads on, in another pathway, to: Formation of L-Asn catalyzed by asparagine synthase

Genes (5): OPUNC01G30770, OPUNC01G37540, OPUNC02G09000, OPUNC02G33180, OPUNC06G16160

Pathway: Aspartate biosynthesis I
Plant Reactome R-OPU-1119281; GO: L-aspartate biosynthetic process (GO:0006532)

Part of: Amino acid biosynthesis